Cell wall organisation > cell wall proteins > expansin activities > alpha-class expansin
Elaeis guineensis, MapMan bin assignment (PLAZA 5.0)

Identifier: 21.4.2.1
Parent bin: Cell wall organisation > cell wall proteins > expansin activities

Genes assigned to this bin (24):
p5.00_sc00069_p0059 p5.00_sc00054_p0139 p5.00_sc00015_p0038 p5.00_sc00060_p0132 p5.00_sc00096_p0018 p5.00_sc00011_p0011 p5.00_sc00075_p0074 p5.00_sc00678_p0002 p5.00_sc00122_p0035 p5.00_sc00003_p0024 p5.00_sc00007_p0175 p5.00_sc00033_p0120 p5.00_sc00085_p0003 p5.00_sc00035_p0097 p5.00_sc00151_p0025 p5.00_sc05780_p0001 p5.00_sc00014_p0105 p5.00_sc00007_p0095 p5.00_sc00200_p0016 p5.00_sc00003_p0304 p5.00_sc00099_p0038 p5.00_sc00149_p0019 p5.00_sc00118_p0059 p5.00_sc00118_p0058
